One subsystem of EMBL GEMs Bordetella bronchialis AU3182, a genome-scale metabolic model of Bordetella bronchialis AU3182: 12 reactions and 16 genes.
The model file names no subsystems; reactions are grouped by the subsystem or pathway that their identifiers have in BiGG, VMH, KEGG or MetaCyc, so a group may be only a fragment of its pathway.

reaction | equation | compartment | EC | gene rule | PMID
Glycolaldehyde dehydrogenase | Glycolaldehyde + H2O + NAD+ → Glycolate + 2 H+ + NADH | cytosol | 1.2.1.21 | WP_066344319.1 or WP_066353512.1 | -
2-amino-4-hydroxy-6-hydroxymethyldihydropteridine diphosphokinase | ATP + 2 Amino 4 hydroxy 6 hydroxymethyl 7 8 dihydropteridine → AMP + H+ + 2 Amino 4 hydroxy 6 hydroxymethyl 7 8 dihydropteridine diphosphate | cytosol | - | WP_066345546.1 | -
Dihydropteroate synthase | 4-Aminobenzoate + 2 Amino 4 hydroxy 6 hydroxymethyl 7 8 dihydropteridine diphosphate → Dihydropteroate + Diphosphate | cytosol | 2.5.1.15 | WP_066345636.1 | -
Dihydrofolate reductase | 7,8-Dihydrofolate + NADP+ ⇌ NADPH + Folate | cytosol | - | - | -
Folate reductase | NADPH + Folate → 7,8-Dihydrofolate + NADP+ | cytosol | 1.5.1.3 | WP_066343982.1 | -
Aminomethyltransferase | 5-Formyltetrahydrofolate + H+ → H2O + 5,10-Methenyltetrahydrofolate | cytosol | 2.1.2.10 | WP_066359721.1 | -
Methenyltetrahydrofolate cyclohydrolase | H2O + 5,10-Methenyltetrahydrofolate ⇌ 10-Formyltetrahydrofolate + H+ | cytosol | 3.5.4.9 | WP_066348895.1 | -
Formyltetrahydrofolate deformylase | 10-Formyltetrahydrofolate + H2O → Formate + H+ + 5,6,7,8-Tetrahydrofolate | cytosol | 3.5.1.10 | WP_066345206.1 | -
Glycine Cleavage System | Glycine + NAD+ + 5,6,7,8-Tetrahydrofolate → CO2 + 5,10-Methylenetetrahydrofolate + NADH + Ammonium | cytosol | 2.1.2.10 | (WP_066343970.1 and WP_066343972.1 and WP_066343974.1 and WP_066348915.1) or (WP_066343970.1 and WP_066343972.1 and WP_066343974.1 and WP_066353258.1) | -
Methylenetetrahydrofolate dehydrogenase (NADP) | 5,10-Methylenetetrahydrofolate + NADP+ ⇌ 5,10-Methenyltetrahydrofolate + NADPH | cytosol | 1.5.1.5 | WP_066348895.1 | -
Tetrahydrofolate aminomethyltransferase | H2O + 5,10-Methenyltetrahydrofolate → 5-Formyltetrahydrofolate + H+ | cytosol | 2.1.2.10 | WP_066355843.1 | -
5 10 methylenetetrahydrofolatereductase  NADPH | 2 H+ + 5,10-Methylenetetrahydrofolate + NADPH → 5-Methyltetrahydrofolate + NADP+ | cytosol | 1.5.1.20 | WP_066349673.1 or WP_066356816.1 | -

Subsystem: Folate Metabolism